# Flagellar assembly - Bacillus albus
KEGG pathway balu02040
Organism: Bacillus albus (Prokaryotes > Bacteria > Bacilli > Bacillus)
Genes are placed on KEGG's reference pathway by orthology. The organism may not use every step.
Class: Cellular Processes > Cell motility

Genes
  fliE (QRY64_10665): flagellar hook-basal body complex protein FliE [K02408]
  QRY64_10670: flagellar M-ring protein FliF C-terminal domain-containing protein [K02409]
  QRY64_10675: flagellar motor switch protein FliG [K02410]
  QRY64_10680: FliH/SctL family protein [K02411]
  fliI (QRY64_10685): flagellar protein export ATPase FliI [K02412; EC 7.4.2.8]
  fliM (QRY64_10750): flagellar motor switch protein FliM [K02416]
  QRY64_10595: flagellar motor switch protein [K02417]
  QRY64_10745: flagellar motor switch protein FliN [K02417]
  fliN (QRY64_10755): flagellar motor switch protein FliN [K02417]
  QRY64_10765: flagellar type III secretion system pore protein FliP [K02419]
  QRY64_10770: flagellar biosynthetic protein FliQ [K02420]
  QRY64_10775: flagellar biosynthetic protein FliR [K02421]
  flhA (QRY64_10785): flagellar biosynthesis protein FlhA [K02400]
  QRY64_10780: flagellar type III secretion system protein FlhB [K02401]
  flgB (QRY64_10655): flagellar basal body rod protein FlgB [K02387]
  flgC (QRY64_10660): flagellar basal body rod protein FlgC [K02388]
  QRY64_10700: flagellar hook assembly protein FlgD [K02389]
  flgE (QRY64_10705): flagellar hook protein FlgE [K02390]
  QRY64_10795: flagellar basal-body rod protein FlgG [K02392]
  flgK (QRY64_10630): flagellar hook-associated protein FlgK [K02396]
  QRY64_10635: flagellar hook-associated protein 3 [K02397]
  QRY64_10730: flagellin [K02406]
  QRY64_10735: flagellin [K02406]
  QRY64_10640: flagellar hook-associated protein 2 [K02407]
  QRY64_10645: flagellar protein FliS [K02422]
  QRY64_10575: flagellar motor protein MotP [K02556]
  motA (QRY64_25450): flagellar motor stator protein MotA [K02556]
  QRY64_10580: OmpA family protein [K02557]
  motB (QRY64_25445): flagellar motor protein MotB [K02557]
  QRY64_06685: amino acid ABC transporter substrate-binding protein [K02424]
  rpoD (QRY64_24380): RNA polymerase sigma factor RpoD [K03086]
  rpoN (QRY64_28420): RNA polymerase factor sigma-54 [K03092]

Related pathways
  Bacterial chemotaxis; Bacterial secretion system
